Terpenoid backbone biosynthesis - Neisseria flavescens
KEGG pathway nfv00900
Organism: Neisseria flavescens (Prokaryotes > Bacteria > Betaproteobacteria > Neisseria)
The steps and any description are KEGG's general ones. This genome's genes are matched to them by orthology.
Class: Metabolism > Metabolism of terpenoids and polyketides

C5 isoprenoid biosynthesis, non-mevalonate pathway (module M00096, partly present)
1) D-Glyceraldehyde 3-phosphate + Pyruvate <=> 1-Deoxy-D-xylulose 5-phosphate. Pyruvate + D-Glyceraldehyde 3-phosphate <=> 1-Deoxy-D-xylulose 5-phosphate + CO2 (R05636, EC 2.2.1.7). Catalysed by 1-deoxy-D-xylulose-5-phosphate synthase: FAH67_00045.
2) 1-Deoxy-D-xylulose 5-phosphate => 2-C-Methyl-D-erythritol 4-phosphate. 2-C-Methyl-D-erythritol 4-phosphate + NADP+ <=> 1-Deoxy-D-xylulose 5-phosphate + NADPH + H+ (R05688, EC 1.1.1.267). Catalysed by 1-deoxy-D-xylulose-5-phosphate reductoisomerase: FAH67_08810.
3) 2-C-Methyl-D-erythritol 4-phosphate => 4-(Cytidine 5'-diphospho)-2-C-methyl-D-erythritol. 2-C-Methyl-D-erythritol 4-phosphate + CTP <=> 4-(Cytidine 5'-diphospho)-2-C-methyl-D-erythritol + Diphosphate (R05633, EC 2.7.7.60). Catalysed by 2-C-methyl-D-erythritol 4-phosphate cytidylyltransferase: FAH67_04605.
4) 4-(Cytidine 5'-diphospho)-2-C-methyl-D-erythritol => 2-Phospho-4-(cytidine 5'-diphospho)-2-C-methyl-D-erythritol. 4-(Cytidine 5'-diphospho)-2-C-methyl-D-erythritol + ATP <=> 2-Phospho-4-(cytidine 5'-diphospho)-2-C-methyl-D-erythritol + ADP (R05634, EC 2.7.1.148). Catalysed by 4-diphosphocytidyl-2-C-methyl-D-erythritol kinase: ispE (FAH67_03365).
5) 2-Phospho-4-(cytidine 5'-diphospho)-2-C-methyl-D-erythritol => 2-C-Methyl-D-erythritol 2,4-cyclodiphosphate. 2-Phospho-4-(cytidine 5'-diphospho)-2-C-methyl-D-erythritol <=> 2-C-Methyl-D-erythritol 2,4-cyclodiphosphate + CMP (R05637, EC 4.6.1.12). Catalysed by 2-C-methyl-D-erythritol 2,4-cyclodiphosphate synthase: FAH67_04600.
6) 2-C-Methyl-D-erythritol 2,4-cyclodiphosphate => 1-Hydroxy-2-methyl-2-butenyl 4-diphosphate. 2-C-Methyl-D-erythritol 2,4-cyclodiphosphate + 2 Reduced ferredoxin <=> 1-Hydroxy-2-methyl-2-butenyl 4-diphosphate + H2O + 2 Oxidized ferredoxin (R08689, EC 1.17.7.1). Catalysed by (E)-4-hydroxy-3-methylbut-2-enyl-diphosphate synthase: ispG (FAH67_04820). Alternatively: 1-Hydroxy-2-methyl-2-butenyl 4-diphosphate + H2O + Oxidized flavodoxin <=> 2-C-Methyl-D-erythritol 2,4-cyclodiphosphate + Reduced flavodoxin (R10859, EC 1.17.7.3). Catalysed by (E)-4-hydroxy-3-methylbut-2-enyl-diphosphate synthase: ispG.
7) 1-Hydroxy-2-methyl-2-butenyl 4-diphosphate => Isopentenyl diphosphate. 1-Hydroxy-2-methyl-2-butenyl 4-diphosphate + 2 Reduced ferredoxin + 2 H+ <=> Isopentenyl diphosphate + 2 Oxidized ferredoxin + H2O (R05884, EC 1.17.7.4). Catalysed by 4-hydroxy-3-methylbut-2-en-1-yl diphosphate reductase: ispH (FAH67_07895).
8) Isopentenyl diphosphate <=> Dimethylallyl diphosphate. Reaction R01123. No gene is listed for this step.

C10-C20 isoprenoid biosynthesis, bacteria (module M00364, partly present)
1) Dimethylallyl diphosphate + Isopentenyl diphosphate => Geranyl diphosphate. Dimethylallyl diphosphate + Isopentenyl diphosphate <=> Diphosphate + Geranyl diphosphate (R01658, EC 2.5.1.1). Catalysed by farnesyl diphosphate synthase: FAH67_09395.
2) Geranyl diphosphate + Isopentenyl diphosphate => trans,trans-Farnesyl diphosphate. Geranyl diphosphate + Isopentenyl diphosphate <=> Diphosphate + trans,trans-Farnesyl diphosphate (R02003, EC 2.5.1.10). Catalysed by farnesyl diphosphate synthase: FAH67_09395.
3) trans,trans-Farnesyl diphosphate + Isopentenyl diphosphate => Geranylgeranyl diphosphate. Reaction R02061. No gene is listed for this step.

Further reactions
  trans-Anhydromevalonate 5-phosphate => Isopentenyl phosphate. trans-Anhydromevalonate 5-phosphate <=> Isopentenyl phosphate + CO2 (R12895, EC 4.1.1.126). Catalysed by flavin prenyltransferase: FAH67_08435.
  1-Hydroxy-2-methyl-2-butenyl 4-diphosphate => Dimethylallyl diphosphate. Dimethylallyl diphosphate + 2 Oxidized ferredoxin + H2O <=> 1-Hydroxy-2-methyl-2-butenyl 4-diphosphate + 2 Reduced ferredoxin + 2 H+ (R08210, EC 1.17.7.4). Catalysed by 4-hydroxy-3-methylbut-2-en-1-yl diphosphate reductase: ispH.
  trans,trans-Farnesyl diphosphate => di-trans,poly-cis-Undecaprenyl diphosphate. trans,trans-Farnesyl diphosphate + 8 Isopentenyl diphosphate <=> di-trans,poly-cis-Undecaprenyl diphosphate + 8 Diphosphate (R06447, EC 2.5.1.31). Catalysed by undecaprenyl diphosphate synthase: FAH67_08795.
  trans,trans-Farnesyl diphosphate => all-trans-Octaprenyl diphosphate. trans,trans-Farnesyl diphosphate + 5 Isopentenyl diphosphate <=> all-trans-Octaprenyl diphosphate + 5 Diphosphate (R09248, EC 2.5.1.90). Catalysed by octaprenyl-diphosphate synthase: ispB (FAH67_00355).
